Organism: Malus domestica
Source: MapMan bin assignment (PLAZA 5.0)

Regulatory factor (2):
MD00G1220600, MD06G1033000

MapMan bin: Coenzyme metabolism > chlorophyll metabolism > chlorophyll homeostasis
Identifier: 7.13.3
Parent bin: Coenzyme metabolism > chlorophyll metabolism
Child terms with annotated genes: Coenzyme metabolism > chlorophyll metabolism > chlorophyll homeostasis > regulatory factor (BCM) (2)
